Fatty acid biosynthesis in Pistricoccus aurantiacus

Class: Lipid metabolism. Proteins placed by automatic annotation (unreviewed entries).

Member: enoyl-[acyl-carrier-protein] reductase (NADH) (EC 1.3.1.9); trans-2-enoyl-CoA reductase (NAD(+)) (EC 1.3.1.44). Genes: fabV (FGL86_00865, A0A5B8SSW8)
  a 2,3-saturated acyl-[ACP] + NAD(+) = a (2E)-enoyl-[ACP] + NADH + H(+) [RHEA:10240]
  a 2,3-saturated acyl-CoA + NAD(+) = a (2E)-enoyl-CoA + NADH + H(+) [RHEA:18177]
Member: 3-hydroxyacyl-[acyl-carrier-protein] dehydratase (EC 4.2.1.59); trans-2-decenoyl-[acyl-carrier-protein] isomerase (EC 5.3.3.14). Genes: fabA (FGL86_02300, A0A5B8STH7)
  a (3R)-hydroxyacyl-[ACP] = a (2E)-enoyl-[ACP] + H2O [RHEA:13097]
  (3R)-hydroxydecanoyl-[ACP] = (2E)-decenoyl-[ACP] + H2O [RHEA:41860]
  (2E)-decenoyl-[ACP] = (3Z)-decenoyl-[ACP] [RHEA:23568]
Member: 3-oxoacyl-[acyl-carrier-protein] reductase (EC 1.1.1.100). Genes: fabG (FGL86_14420, A0A5B8SVE4)
  a (3R)-hydroxyacyl-[ACP] + NADP(+) = a 3-oxoacyl-[ACP] + NADPH + H(+) [RHEA:17397]
Member: beta-ketoacyl-[acyl-carrier-protein] synthase I (EC 2.3.1.41). Genes: fabB (FGL86_02305, A0A5B8SLP0)
  a fatty acyl-[ACP] + malonyl-[ACP] + H(+) = a 3-oxoacyl-[ACP] + holo-[ACP] + CO2 [RHEA:22836]
  (3Z)-decenoyl-[ACP] + malonyl-[ACP] + H(+) = 3-oxo-(5Z)-dodecenoyl-[ACP] + holo-[ACP] + CO2 [RHEA:54940]
Member: beta-ketoacyl-[acyl-carrier-protein] synthase I (EC 2.3.1.41); beta-ketoacyl-[acyl-carrier-protein] synthase II (EC 2.3.1.179). Genes: fabF (FGL86_14410, A0A5B8SSR1)
  a fatty acyl-[ACP] + malonyl-[ACP] + H(+) = a 3-oxoacyl-[ACP] + holo-[ACP] + CO2 [RHEA:22836]
  (9Z)-hexadecenoyl-[ACP] + malonyl-[ACP] + H(+) = 3-oxo-(11Z)-octadecenoyl-[ACP] + holo-[ACP] + CO2 [RHEA:55040]
Other members. Genes: acpP (FGL86_14415, A0A5B8SZC2), FGL86_15385 (A0A5B8SZU8)
